# Cagra.4222s0009 targets

Organism: Capsella grandiflora
Source: PlantRegMap
Method: promoter motif matches that lie in conserved elements or pass the FunTFBS conservation filter

Targets with a functional binding site (FunTFBS) (21):
Cagra.0056s0019, Cagra.0430s0058, Cagra.0430s0059, Cagra.0666s0043, Cagra.0751s0014, Cagra.0834s0060, Cagra.0993s0100, Cagra.10221s0022, Cagra.10427s0039, Cagra.1317s0038, Cagra.1561s0026, Cagra.1595s0020, Cagra.1671s0048, Cagra.1671s0350, Cagra.1671s0409, Cagra.1725s0036, Cagra.2104s0009, Cagra.2350s0045, Cagra.2374s0030, Cagra.6952s0018, Cagra.8005s0015

Targets with a motif in a conserved element (107):
Cagra.1305s0010, Cagra.1642s0084, Cagra.7526s0027, Cagra.0993s0070, Cagra.6845s0071, Cagra.0007s0066, Cagra.0255s0002, Cagra.0096s0026, Cagra.0114s0021, Cagra.5647s0004, Cagra.3501s0122, Cagra.1150s0029, Cagra.0218s0003, Cagra.0534s0005, Cagra.1561s0007, Cagra.0799s0042, Cagra.2181s0015, Cagra.1365s0040, Cagra.6943s0017, Cagra.1336s0004, Cagra.0007s0052, Cagra.0612s0050, Cagra.1850s0003, Cagra.4978s0005, Cagra.0566s0014,
Cagra.1968s0131, Cagra.4205s0019, Cagra.1561s0048, Cagra.4003s0017, Cagra.18243s0001, Cagra.0712s0028, Cagra.1226s0094, Cagra.0891s0007, Cagra.1225s0076, Cagra.0430s0041, Cagra.4396s0025, Cagra.2240s0005, Cagra.3745s0019, Cagra.0434s0040, Cagra.4395s0121, Cagra.0925s0053, Cagra.9553s0007, Cagra.2213s0001, Cagra.1671s0233, Cagra.4396s0009, Cagra.1725s0046, Cagra.0712s0029, Cagra.1725s0104, Cagra.0925s0024, Cagra.1822s0081,
Cagra.0799s0030, Cagra.2231s0014, Cagra.1561s0006, Cagra.8874s0005, Cagra.0043s0006, Cagra.1744s0009, Cagra.1629s0039, Cagra.4395s0214, Cagra.0537s0002, Cagra.0301s0112, Cagra.1968s0047, Cagra.1508s0132, Cagra.0612s0088, Cagra.2007s0043, Cagra.2515s0061, Cagra.1013s0048, Cagra.1225s0110, Cagra.1671s0217, Cagra.1504s0051, Cagra.0686s0016, Cagra.2236s0030, Cagra.0716s0074, Cagra.0456s0004, Cagra.2007s0039, Cagra.2481s0004,
Cagra.1504s0050, Cagra.1968s0089, Cagra.4491s0013, Cagra.2238s0042, Cagra.0925s0025, Cagra.0690s0055, Cagra.1157s0022, Cagra.0884s0003, Cagra.0007s0063, Cagra.0248s0089, Cagra.6617s0002, Cagra.7526s0012, Cagra.0301s0042, Cagra.0664s0072, Cagra.6845s0070, Cagra.5742s0015, Cagra.1361s0016, Cagra.1036s0069, Cagra.1961s0053, Cagra.1671s0216, Cagra.2858s0001, Cagra.0216s0046, Cagra.0568s0220, Cagra.1636s0012, Cagra.1157s0007,
Cagra.1085s0004, Cagra.4082s0029, Cagra.10304s0026, Cagra.0487s0021, Cagra.1696s0046, Cagra.10420s0002, Cagra.16771s0001
